L-isoleucine biosynthesis in Saccharothrix syringae

Class: Amino-acid biosynthesis. Proteins placed by automatic annotation (unreviewed entries).

Sub-pathway: 2-oxobutanoate from pyruvate
Step 1 of 3: (R)-citramalate synthase (EC 2.3.3.21). Genes: EKG83_40265 (A0A5Q0HFX2)
  pyruvate + acetyl-CoA + H2O = (3R)-citramalate + CoA + H(+) [RHEA:19045]

Sub-pathway: L-isoleucine from 2-oxobutanoate
Step 1 of 4: acetolactate synthase (EC 2.2.1.6). Genes: ilvN (EKG83_40310, A0A5Q0H9E1), EKG83_40315 (A0A5Q0HFL0)
  2 pyruvate + H(+) = (2S)-2-acetolactate + CO2 [RHEA:25249]
Step 2 of 4: ketol-acid reductoisomerase (NADP(+)) (EC 1.1.1.86); ketol-acid reductoisomerase [NAD(P)(+)] (EC 1.1.1.383). Genes: ilvC (EKG83_40305, A0A5Q0HA84)
  (2R)-2,3-dihydroxy-3-methylbutanoate + NADP(+) = (2S)-2-acetolactate + NADPH + H(+) [RHEA:22068]
  (2R,3R)-2,3-dihydroxy-3-methylpentanoate + NADP(+) = (S)-2-ethyl-2-hydroxy-3-oxobutanoate + NADPH + H(+) [RHEA:13493]
Step 3 of 4: dihydroxy-acid dehydratase (EC 4.2.1.9). Genes: ilvD (EKG83_18590, A0A5Q0GZS7)
  (2R)-2,3-dihydroxy-3-methylbutanoate = 3-methyl-2-oxobutanoate + H2O [RHEA:24809]
  (2R,3R)-2,3-dihydroxy-3-methylpentanoate = (S)-3-methyl-2-oxopentanoate + H2O [RHEA:27694]
Step 3 of 4: dihydroxy-acid dehydratase (EC 4.2.1.9). Genes: ilvD (EKG83_40330, A0A5Q0H9H7)
  (2R,3R)-2,3-dihydroxy-3-methylpentanoate = (S)-3-methyl-2-oxopentanoate + H2O [RHEA:27694]
  (2R)-2,3-dihydroxy-3-methylbutanoate = 3-methyl-2-oxobutanoate + H2O [RHEA:24809]
Step 4 of 4: branched-chain-amino-acid transaminase (EC 2.6.1.42). Genes: EKG83_07860 (A0A5Q0GU06)
  L-leucine + 2-oxoglutarate = 4-methyl-2-oxopentanoate + L-glutamate [RHEA:18321]
  L-isoleucine + 2-oxoglutarate = (S)-3-methyl-2-oxopentanoate + L-glutamate [RHEA:24801]
  L-valine + 2-oxoglutarate = 3-methyl-2-oxobutanoate + L-glutamate [RHEA:24813]
Step 4 of 4: branched-chain-amino-acid transaminase (EC 2.6.1.42). Genes: EKG83_25870 (A0A5Q0H3K9)
  L-leucine + 2-oxoglutarate = 4-methyl-2-oxopentanoate + L-glutamate [RHEA:18321]
  L-valine + 2-oxoglutarate = 3-methyl-2-oxobutanoate + L-glutamate [RHEA:24813]
  L-isoleucine + 2-oxoglutarate = (S)-3-methyl-2-oxopentanoate + L-glutamate [RHEA:24801]
Step 4 of 4: branched-chain-amino-acid transaminase (EC 2.6.1.42). Genes: ilvE (EKG83_18180, A0A5Q0GZV2)
  L-valine + 2-oxoglutarate = 3-methyl-2-oxobutanoate + L-glutamate [RHEA:24813]
  L-leucine + 2-oxoglutarate = 4-methyl-2-oxopentanoate + L-glutamate [RHEA:18321]
  L-isoleucine + 2-oxoglutarate = (S)-3-methyl-2-oxopentanoate + L-glutamate [RHEA:24801]
Step 4 of 4: branched-chain-amino-acid transaminase (EC 2.6.1.42). Genes: EKG83_33265 (A0A5Q0H640)
  L-valine + 2-oxoglutarate = 3-methyl-2-oxobutanoate + L-glutamate [RHEA:24813]
  L-isoleucine + 2-oxoglutarate = (S)-3-methyl-2-oxopentanoate + L-glutamate [RHEA:24801]
  L-leucine + 2-oxoglutarate = 4-methyl-2-oxopentanoate + L-glutamate [RHEA:18321]

Not placed at a step:
Other members. Genes: EKG83_31785 (A0A5Q0H576)
